Ubiquinone biosynthesis in Rhabdonatronobacter sediminivivens

Class: Cofactor biosynthesis. Proteins placed by automatic annotation (unreviewed entries).

Member: 4-hydroxybenzoate polyprenyltransferase (EC 2.5.1.39). Genes: ubiA (HUK65_05465, A0A7Z0HYX1)
  all-trans-octaprenyl diphosphate + 4-hydroxybenzoate = 4-hydroxy-3-(all-trans-octaprenyl)benzoate + diphosphate [RHEA:27782]
Member: 2-methoxy-6-polyprenyl-1,4-benzoquinol methylase (EC 2.1.1.201); demethylmenaquinone methyltransferase (EC 2.1.1.163). Genes: ubiE (HUK65_16530, A0A7Z0I279)
  a 2-methoxy-6-(all-trans-polyprenyl)benzene-1,4-diol + S-adenosyl-L-methionine = a 5-methoxy-2-methyl-3-(all-trans-polyprenyl)benzene-1,4-diol + S-adenosyl-L-homocysteine + H(+) [RHEA:28286]
  a 2-demethylmenaquinol + S-adenosyl-L-methionine = a menaquinol + S-adenosyl-L-homocysteine + H(+) [RHEA:42640]
Member: 3-demethylubiquinol 3-O-methyltransferase (EC 2.1.1.64); 2-polyprenyl-6-hydroxyphenol methylase (EC 2.1.1.222). Genes: ubiG (HUK65_09420, A0A7Z0HZS1)
  a 3-demethylubiquinol + S-adenosyl-L-methionine = a ubiquinol + S-adenosyl-L-homocysteine + H(+) [RHEA:44380]
  a 3-(all-trans-polyprenyl)benzene-1,2-diol + S-adenosyl-L-methionine = a 2-methoxy-6-(all-trans-polyprenyl)phenol + S-adenosyl-L-homocysteine + H(+) [RHEA:31411]
Other members. Genes: HUK65_08605 (A0A7Z0HZA7), HUK65_11425 (A0A7Z0I0C2), ubiB (HUK65_16525, A0A7Z0I262)
